# Chlorocyclohexane and chlorobenzene degradation - Gemmatirosa kalamazoonensis
KEGG pathway gba00361
Organism: Gemmatirosa kalamazoonensis (Prokaryotes > Bacteria > Gemmatimonadota > Gemmatirosa)
Derived from the reference map by orthology, which does not show that the pathway is active here.
Class: Metabolism > Xenobiotics biodegradation and metabolism

[Reactions]
2,5-Dichloro-carboxymethylenebut-2-en-4-olide => 2,5-Dichloro-4-oxohex-2-enedioate. 2,5-Dichloro-carboxymethylenebut-2-en-4-olide + H2O <=> 2,5-Dichloro-4-oxohex-2-enedioate (R06835, EC 3.1.1.45). Catalysed by carboxymethylenebutenolidase: J421_4763.
cis-2-Chloro-4-carboxymethylenebut-2-en-1,4-olide => 2-Chloromaleylacetate. cis-2-Chloro-4-carboxymethylenebut-2-en-1,4-olide + H2O <=> 2-Chloromaleylacetate (R05511, EC 3.1.1.45). Catalysed by carboxymethylenebutenolidase: J421_4763.
trans-4-Carboxymethylenebut-2-en-4-olide => 2-Maleylacetate. trans-4-Carboxymethylenebut-2-en-4-olide + H2O <=> 2-Maleylacetate (R06838, EC 3.1.1.45). Catalysed by carboxymethylenebutenolidase: J421_4763.
cis-4-Carboxymethylenebut-2-en-4-olide => 2-Maleylacetate. cis-4-Carboxymethylenebut-2-en-4-olide + H2O <=> 2-Maleylacetate (R03893, EC 3.1.1.45). Catalysed by carboxymethylenebutenolidase: J421_4763.
Protoanemonin => cis-Acetylacrylate. Protoanemonin + H2O <=> cis-Acetylacrylate (R05510, EC 3.1.1.45). Catalysed by carboxymethylenebutenolidase: J421_4763.
4-Chlorocatechol => 5-Chloro-2-hydroxymuconic semialdehyde. 4-Chlorocatechol + Oxygen <=> 5-Chloro-2-hydroxymuconic semialdehyde (R05406, EC 1.13.11.2). Catalysed by catechol 2,3-dioxygenase: J421_0823.
2,3,5-Trichlorodienelactone => 2,3,5-Trichloromaleylacetate. 2,3,5-Trichlorodienelactone + H2O <=> 2,3,5-Trichloromaleylacetate (R09136, EC 3.1.1.45). Catalysed by carboxymethylenebutenolidase: J421_4763.
